Organism: Marinimicrobium C6131, genome GCF_026153455.1 (Gammaproteobacteria); 7 of 8 orthologous groups of one pathway present.

- PlsC, 1-acyl-sn-glycerol-3-phosphate acyltransferase (COG0204; EC 2.3.1.51): OOT55_RS02160 (WP_265367523.1, 303 aa), OOT55_RS13370 (WP_265366351.1, 257 aa)
- CdsA, CDP-diglyceride synthetase (COG0575; EC 2.7.7.41): OOT55_RS07295 (WP_265368449.1, 288 aa)
- Cls, Phosphatidylserine/phosphatidylglycerophosphate/cardiolipin synthase (COG1502; EC 2.7.8.8): OOT55_RS10060 (WP_265365745.1, 475 aa), OOT55_RS13865 (WP_265366442.1, 443 aa)
- Psd, Phosphatidylserine decarboxylase (COG0688; EC 4.1.1.65): OOT55_RS11365 (WP_265365988.1, 283 aa)
- PgsA, Phosphatidylglycerophosphate synthase (COG0558; EC 2.7.8.5): OOT55_RS04780 (WP_265367997.1, 181 aa), OOT55_RS11655 (WP_265366042.1, 211 aa)
- PgpA, Phosphatidylglycerophosphatase A (COG1267; EC 3.1.3.27): OOT55_RS00150 (WP_265367182.1, 161 aa)
- PgpB, Membrane-associated phospholipid phosphatase (COG0671; EC 3.1.3.27): OOT55_RS07410 (WP_265368471.1, 183 aa)
Not found in this genome: PlsB (COG2937)

Pathway or system: Phospholipid biosynthesis.
